Protein modification > phosphorylation > CMGC protein kinase superfamily > protein kinase (SRPK)
Oryza sativa ssp. japonica, MapMan bin assignment (PLAZA 5.0)

Identifier: 18.4.3.5
Parent bin: Protein modification > phosphorylation > CMGC protein kinase superfamily

Genes assigned to this bin (3):
- LOC4334107 (uncharacterized LOC4334107)
- LOC4343205 (uncharacterized LOC4343205)
- LOC4347794 (protein kinase dsk1)
